Organism: Glycine max. PlantSEED functional roles with their genes and reactions; genes were assigned by protein similarity to curated Arabidopsis enzymes.

UDP-arabinose 4-epimerase (EC 5.1.3.5)
  genes: Glyma.08G128500.1, Glyma.09G030300.1, Glyma.05G170300.1, Glyma.15G136000.1
  UDP-L-arabinose <=> UDP-xylose
UDP-sugar pyrophosphorylase (EC 2.7.7.64)
  genes: Glyma.06G118100.1, Glyma.04G245100.1, Glyma.05G132100.1, Glyma.08G086700.1
  UTP + H+ + beta-L-Arabinose 1-phosphate <=> PPi + UDP-L-ARABINOSE
  PPi + UDPgalacturonate <=> UTP + H+ + D-Galacturonate 1-phosphate
  UTP + H+ + 1-Phospho-alpha-D-glucuronate <=> PPi + UDPglucuronate
L-arabinokinase (EC 2.7.1.46)
  genes: Glyma.14G138300.1, Glyma.17G194400.1
  ATP + alpha-L-Arabinose <=> ADP + H+ + beta-L-Arabinose 1-phosphate

PlantSEED subsystem: UDP-L-arabinose biosynthesis.
Class: Carbohydrates
MetaCyc pathways covered: UDP-β-L-arabinose biosynthesis I (from UDP-α-D-xylose); UDP-β-L-arabinose biosynthesis II (from β-L-arabinose)